Fructose and mannose metabolism - Ogataea parapolymorpha
KEGG pathway opa00051
Organism: Ogataea parapolymorpha (Eukaryotes > Fungi > Ascomycetes > Pichiomycetes)
Derived from the reference map by orthology, which does not show that the pathway is active here.
Class: Metabolism > Carbohydrate metabolism

GDP-Man biosynthesis, Man => GDP-Man (module M01015, complete in this genome)
1) D-Mannose => D-Mannose 6-phosphate. ATP + D-Mannose <=> ADP + D-Mannose 6-phosphate (R01326, EC 2.7.1.1). Catalysed by hexokinase: HPODL_04126, HPODL_04428, HPODL_04936.
2) D-Mannose 6-phosphate <=> D-Mannose 1-phosphate (R01818, EC 5.4.2.8). Catalysed by phosphomannomutase: HPODL_04621.
3) D-Mannose 1-phosphate => GDP-mannose. GTP + D-Mannose 1-phosphate <=> Diphosphate + GDP-mannose (R00885, EC 2.7.7.13). Catalysed by mannose-1-phosphate guanylyltransferase: HPODL_04049, HPODL_02571.

Further reactions
* D-Fructose 6-phosphate <=> D-Mannose 6-phosphate. D-Mannose 6-phosphate <=> D-Fructose 6-phosphate (R00772, EC 5.3.1.8). Catalysed by mannose-6-phosphate isomerase: HPODL_00814.
* D-Fructose => D-Fructose 6-phosphate. ATP + D-Fructose <=> ADP + D-Fructose 6-phosphate (R00760, EC 2.7.1.1). Catalysed by hexokinase: HPODL_04126, HPODL_04428, HPODL_04936.
* D-Fructose 6-phosphate => D-Fructose 1,6-bisphosphate. ATP + D-Fructose 6-phosphate <=> ADP + D-Fructose 1,6-bisphosphate (R00756, EC 2.7.1.11). Catalysed by 6-phosphofructokinase 1: HPODL_01506, HPODL_00776.
* D-Fructose 1,6-bisphosphate => D-Fructose 6-phosphate. D-Fructose 1,6-bisphosphate + H2O <=> D-Fructose 6-phosphate + Orthophosphate (R00762, EC 3.1.3.11). Catalysed by fructose-1,6-bisphosphatase I: HPODL_03321.
* D-Fructose 1,6-bisphosphate <=> D-Glyceraldehyde 3-phosphate. D-Fructose 1,6-bisphosphate <=> Glycerone phosphate + D-Glyceraldehyde 3-phosphate (R01068, EC 4.1.2.13). Catalysed by fructose-bisphosphate aldolase, class II: HPODL_03669.
* D-Glyceraldehyde 3-phosphate <=> Glycerone phosphate (R01015, EC 5.3.1.1). Catalysed by triosephosphate isomerase (TIM): HPODL_03187.
* D-Fructose 6-phosphate => beta-D-Fructose 2,6-bisphosphate. ATP + D-Fructose 6-phosphate <=> ADP + beta-D-Fructose 2,6-bisphosphate (R13202, EC 2.7.1.105). Catalysed by 6-phosphofructo-2-kinase: HPODL_00345, HPODL_02693, HPODL_02834.
* beta-D-Fructose 2,6-bisphosphate => D-Fructose 6-phosphate. beta-D-Fructose 2,6-bisphosphate + H2O <=> D-Fructose 6-phosphate + Orthophosphate (R00763, EC 3.1.3.46). Catalysed by 6-phosphofructo-2-kinase / fructose-2,6-biphosphatase 2: HPODL_00465; 6-phosphofructo-2-kinase / fructose-2,6-biphosphatase 4: HPODL_01969.
* D-Fructose 1-phosphate <=> Glycerone phosphate + D-Glyceraldehyde (R02568, EC 4.1.2.13). Catalysed by fructose-bisphosphate aldolase, class II: HPODL_03669.
* D-Glyceraldehyde => D-Glyceraldehyde 3-phosphate. ATP + D-Glyceraldehyde <=> ADP + D-Glyceraldehyde 3-phosphate (R01059, EC 2.7.1.28). Catalysed by triose/dihydroxyacetone kinase / FAD-AMP lyase (cyclizing): HPODL_01039, HPODL_04538.
* L-Rhamnofuranose => L-Rhamnono-1,4-lactone. L-Rhamnofuranose + NAD+ <=> L-Rhamnono-1,4-lactone + NADH + H+ (R03942, EC 1.1.1.173). Catalysed by L-rhamnose 1-dehydrogenase: HPODL_01987.
* L-Rhamnono-1,4-lactone => L-Rhamnonate. L-Rhamnono-1,4-lactone + H2O <=> L-Rhamnonate (R03772, EC 3.1.1.65). Catalysed by L-rhamnono-1,4-lactonase: HPODL_01986.
* L-Rhamnonate => 2-Dehydro-3-deoxy-L-rhamnonate. L-Rhamnonate <=> 2-Dehydro-3-deoxy-L-rhamnonate + H2O (R03774, EC 4.2.1.90). Catalysed by L-rhamnonate dehydratase: HPODL_01990.
* 2-Dehydro-3-deoxy-L-rhamnonate => (S)-Lactaldehyde. 2-Dehydro-3-deoxy-L-rhamnonate <=> (S)-Lactaldehyde + Pyruvate (R02261, EC 4.1.2.53). Catalysed by 2-keto-3-deoxy-L-rhamnonate aldolase: HPODL_01988, HPODL_05174.
* D-Sorbitol <=> D-Fructose. D-Sorbitol + NAD+ <=> D-Fructose + NADH + H+ (R00875, EC 1.1.1.14). Catalysed by L-iditol 2-dehydrogenase: HPODL_00863, HPODL_04543, HPODL_01148.
* D-Allose 6-phosphate <=> D-Allulose 6-phosphate (R09030, EC 5.3.1.6). Catalysed by ribose 5-phosphate isomerase B: HPODL_04539.
* L-Sorbose => D-Sorbitol. D-Sorbitol + NADP+ <=> L-Sorbose + NADPH + H+ (R07346, EC 1.1.1.289). Catalysed by sorbose reductase: HPODL_03552, HPODL_00159, HPODL_00206, HPODL_04542, HPODL_00133, HPODL_02372.
* L-Rhamnose => L-Rhamnono-1,4-lactone. L-Rhamnose + NADP+ <=> L-Rhamnono-1,4-lactone + NADPH + H+ (R10788, EC 1.1.1.377, 1.1.1.378). Catalysed by L-rhamnose 1-dehydrogenase: HPODL_01987.
* L-Rhamnose => L-Rhamnono-1,4-lactone. L-Rhamnose + NAD+ <=> L-Rhamnono-1,4-lactone + NADH + H+ (R10995, EC 1.1.1.378). Catalysed by L-rhamnose 1-dehydrogenase: HPODL_01987.

Modules complete in this genome
* GDP-Man biosynthesis, Man => GDP-Man (M01015)
* GDP-Man biosynthesis, Fru-6P => GDP-Man (M01000)
